Organism: Zea mays Ky21
Source: MaizeGDB_E2P2_Ky21 E2P2 pathway table (computationally predicted pathway/genome database)

Steps:
1. ammonium + L-glutamate + ATP => H+ + L-glutamine + ADP + phosphate (EC 6.3.1.2)
   enzyme: glutamine synthetase, encoded by Zm00031ab009580, Zm00031ab048660, Zm00031ab057290, Zm00031ab059070, Zm00031ab197800, Zm00031ab264540, Zm00031ab302340, Zm00031ab415860, Zm00031ab450550
2. 2 ATP + L-glutamine + hydrogen carbonate + H2O => L-glutamate + carbamoyl phosphate + 2 ADP + phosphate + 2 H+ (EC 6.3.5.5)
   enzyme: carbamoyl-phosphate synthase (glutamine-hydrolyzing), encoded by Zm00031ab166070, Zm00031ab195870, Zm00031ab262920, Zm00031ab371350
3. L-ornithine + carbamoyl phosphate <=> H+ + L-citrulline + phosphate (EC 2.1.3.3)
   enzyme: ornithine carbamoyltransferase, encoded by Zm00031ab195630, Zm00031ab262700, Zm00031ab283690, Zm00031ab374670, Zm00031ab419840
   follows step 8
4. L-citrulline [in] => L-citrulline [out]
   no enzyme is linked to this step in the database
5. L-citrulline [in] => L-citrulline [out]
   no enzyme is linked to this step in the database
6. H+ + L-citrulline + phosphate => L-ornithine + carbamoyl phosphate (EC 2.1.3.3)
   no enzyme is linked to this step in the database
7. L-ornithine [in] => L-ornithine [out]
   no enzyme is linked to this step in the database
8. L-ornithine [in] => L-ornithine [out]
   no enzyme is linked to this step in the database
9. carbamoyl phosphate + ADP + H2O + H+ <=> ammonium + hydrogen carbonate + ATP (EC 2.7.2.2)
   no enzyme is linked to this step in the database
   follows step 6

Genes (18): Zm00031ab009580, Zm00031ab048660, Zm00031ab057290, Zm00031ab059070, Zm00031ab197800, Zm00031ab264540, Zm00031ab302340, Zm00031ab415860, Zm00031ab450550, Zm00031ab166070, Zm00031ab195870, Zm00031ab262920, Zm00031ab371350, Zm00031ab195630, Zm00031ab262700, Zm00031ab283690, Zm00031ab374670, Zm00031ab419840

Pathway name: ornithine-citrulline shuttle

Identifier: PWY-7060
Pathway class: Photosynthesis
Linked pathways: CO2 -> Calvin-Benson-Bassham cycle

Summary (from the reference record of this pathway):
In plants photorespiratory glycine oxidation in leaf mitochondria yields ammonia in large amounts. The excessive amount of cytotoxic ammonia inside mitochondria is refixed into glutamate in the chloroplasts [PMID 19555410] since the critical enzyme glutamate synthase (GOGAT) is exclusively located in the chloroplasts. However our knowledge about how ammonia is shuffled from mitochondria into chloroplasts is incomplete. The original thoughts are that ammonia itself is either actively or passively transported into chloroplasts and it is in the chloroplasts where ammonia is refixed. Two other proposals emerged since the discovery of a mitochondrial localized glutamine synthase which suggested that ammonia is refixed into glutamine within mitochondria [PMID 15273293] and transported, in the form of either glutamine [PMID 16143558] or citrulline [PMID 15273293, 8278506] into chloroplasts thereafter. In the form of citrulline, the ornithine-citrulline shuttle not only transfers ammonia from mitochondria to chloroplasts, it also simultaneously transfers one molecule of CO2 that is released from photorespiration back into chloroplasts for refixation. However, this proposed dual-functional shuttle comes with an energy cost. Comparing to the conventional proposal of direct ammonia transfer, it would consume two additional molecules of ATP. On the other hand, the glutamine-glutamate shuttle although only transfers ammonia would not cost any additional energy [PMID 16143558]. Up to date, there is not enough evidence to distinguish which one(s) of the three scenarios operate in vivo.
